A KEGG organism pathway
Organism: Lacticaseibacillus chiayiensis (Prokaryotes > Bacteria > Bacilli > Lacticaseibacillus)
Projected from a reference pathway through KEGG orthologs, so not all of it need apply to this organism.

Reactions:
* Digalactosylceramide => Galactosylceramide. Digalactosylceramide + H2O <=> Galactosylceramide + D-Galactose (R04019, EC 3.2.1.22). Catalysed by alpha-galactosidase: KG086_04335, KG086_09110, KG086_12410.
* Glucosylceramide => N-Acylsphingosine. Glucosylceramide + H2O <=> D-Glucose + N-Acylsphingosine (R01498, EC 3.2.1.45). Catalysed by glucosylceramidase: KG086_00220.
* Gangliotriaosylceramide-II3 sulfate => Lactosylceramide sulfate. Gangliotriaosylceramide-II3 sulfate + H2O <=> Lactosylceramide sulfate + N-Acetyl-D-galactosamine (R12963, EC 3.2.1.52). Catalysed by hexosaminidase: KG086_01225.
* Globoside => alpha-D-Galactosyl-(1->4)-beta-D-galactosyl-(1->4)-beta-D-glucosyl-(1<->1)-ceramide. alpha-D-Galactosyl-(1->4)-beta-D-galactosyl-(1->4)-beta-D-glucosyl-(1<->1)-ceramide + N-Acetyl-D-galactosamine <=> Globoside + H2O (R04184, EC 3.2.1.52). Catalysed by hexosaminidase: KG086_01225.
* alpha-D-Galactosyl-(1->4)-beta-D-galactosyl-(1->4)-beta-D-glucosyl-(1<->1)-ceramide => Lactosylceramide. alpha-D-Galactosyl-(1->4)-beta-D-galactosyl-(1->4)-beta-D-glucosyl-(1<->1)-ceramide + H2O <=> D-Galactose + Lactosylceramide (R03618, EC 3.2.1.22). Catalysed by alpha-galactosidase: KG086_04335, KG086_09110, KG086_12410.
* N-Acetyl-D-galactosaminyl-(N-acetylneuraminyl)-D-galactosyl-D-glucosylceramide => GM3. N-Acetyl-D-galactosaminyl-(N-acetylneuraminyl)-D-galactosyl-D-glucosylceramide + H2O <=> GM3 + N-Acetyl-D-galactosamine (R04586, EC 3.2.1.52). Catalysed by hexosaminidase: KG086_01225.
* GA2 => Lactosylceramide. GA2 + H2O <=> Lactosylceramide + N-Acetyl-D-galactosamine (R03492, EC 3.2.1.52). Catalysed by hexosaminidase: KG086_01225.
* D-Glucosylsphingosine => Sphingosine. D-Glucosylsphingosine + H2O <=> D-Glucose + Sphingosine (R13178, EC 3.2.1.45). Catalysed by glucosylceramidase: KG086_00220.

Name of this pathway: Sphingolipid metabolism - Lacticaseibacillus chiayiensis
KEGG pathway lchi00600
Class: Metabolism > Lipid metabolism
